L-arabinose degradation via L-ribulose in Dyadobacter jejuensis

Class: Carbohydrate degradation. Proteins placed by automatic annotation (unreviewed entries).

Sub-pathway: D-xylulose 5-phosphate from L-arabinose (bacterial route)
Step 1 of 3: L-arabinose isomerase (EC 5.3.1.4). Genes: araA (CLV98_104313, A0A316AL03)
  beta-L-arabinopyranose = L-ribulose [RHEA:14821]
Step 2 of 3: ribulokinase (EC 2.7.1.16). Genes: CLV98_10748 (A0A316AI64)
  L-ribulose + ATP = L-ribulose 5-phosphate + ADP + H(+) [RHEA:22072]
